Vesicle trafficking > post-Golgi trafficking > target membrane fusion > membrane fusion complexes > Qb-type SNARE components > VTI-group component
Beta vulgaris, MapMan bin assignment (PLAZA 5.0)

Identifier: 22.3.5.1.2.1
Parent bin: Vesicle trafficking > post-Golgi trafficking > target membrane fusion > membrane fusion complexes > Qb-type SNARE components

Genes assigned to this bin (2):
- EL10Ac5g11058
- EL10Ac6g13261
